Phagosome - Heterobasidion irregulare
KEGG pathway hir04145
Organism: Heterobasidion irregulare (Eukaryotes > Fungi > Basidiomycetes > Agaricomycetes)
The steps and any description are KEGG's general ones. This genome's genes are matched to them by orthology.
Only part of this genome's gene assignments is listed here.
Class: Cellular Processes > Transport and catabolism

[Interactions and regulation (reference wiring, genes placed by orthology)]
  HETIRDRAFT_153619 [RAB5B]/HETIRDRAFT_377553 [RAB5C] binds HETIRDRAFT_387555 [PIK3C3].
  The complex of DNAI1/HETIRDRAFT_443897 [DYNC1LI] + HETIRDRAFT_413792 [RAB7A] binds the complex of aTub3/atub2/aTub1 + HETIRDRAFT_411958 [TUBB]/HETIRDRAFT_439483 [TUBB].
  aTub3/atub2/aTub1 binds HETIRDRAFT_411958 [TUBB]/HETIRDRAFT_439483 [TUBB].

[Genes]
  HETIRDRAFT_387555: hypothetical protein [K00914; EC 2.7.1.137]
  HETIRDRAFT_307813: hypothetical protein [K00921; EC 2.7.1.150]
  HETIRDRAFT_480930: hypothetical protein [K00921; EC 2.7.1.150]
  HETIRDRAFT_146489: aspartic peptidase [K01379; EC 3.4.23.5]
  HETIRDRAFT_173308: aspartic peptidase [K01379; EC 3.4.23.5]
  HETIRDRAFT_64456: aspartic peptidase [K01379; EC 3.4.23.5]
  HETIRDRAFT_60749: vacuolar H+-ATPase V1 sector, subunit A [K02145; EC 7.1.2.2]
  HETIRDRAFT_156280: putative V\/A-type ATP synthase, subunit B [K02147]
  HETIRDRAFT_148855: vacuolar H+-ATPase V1 sector, subunit E [K02150]
  HETIRDRAFT_316470: vacuolar H+-ATPase V0 sector, subunit M9.7 [K02153]
  HETIRDRAFT_168524: vacuolar H+-ATPase V0 sector, subunit A [K02154]
  HETIRDRAFT_61031: vacuolar H+-ATPase V0 sector, subunit A [K02154]
  HETIRDRAFT_140684: gamma subunit of Pre protein translocase [K07342]
  aTub3 (HETIRDRAFT_146577): alpha 3 tubulin [K07374]
  atub2 (HETIRDRAFT_146580): alpha tubulin 2 [K07374]
  aTub1 (HETIRDRAFT_62388): alpha tubulin 1 [K07374]
  HETIRDRAFT_411958: hypothetical protein [K07375]
  HETIRDRAFT_439483: hypothetical protein [K07375]
  HETIRDRAFT_153619: hypothetical protein [K07888, K07889]
  HETIRDRAFT_377553: hypothetical protein [K07889]
  HETIRDRAFT_413792: hypothetical protein [K07897; EC 3.6.5.2]
  HETIRDRAFT_125523: hypothetical protein [K08333; EC 2.7.11.1]
  HETIRDRAFT_24237: hypothetical protein [K08339]
  HETIRDRAFT_157893: cysteine protease C54 [K08342; EC 3.4.22.-]
  HETIRDRAFT_56470: hypothetical protein [K08515]
  HETIRDRAFT_312209: hypothetical protein [K08517]
  HETIRDRAFT_450617: hypothetical protein [K09481]
  HETIRDRAFT_99194: hypothetical protein [K10089]
  DNAI1 (HETIRDRAFT_172664): dynein cytoplasmic 1 intermediate chain [K10415]
  HETIRDRAFT_443897: hypothetical protein [K10416]
  HETIRDRAFT_331949: hypothetical protein [K10427]
  HETIRDRAFT_306800: hypothetical protein [K10428]
  HETIRDRAFT_470008: hypothetical protein [K12182]
  HETIRDRAFT_406946: hypothetical protein [K16575]
  HETIRDRAFT_307464: hypothetical protein [K20182]
  HETIRDRAFT_433724: hypothetical protein [K20183]
  HETIRDRAFT_417684: hypothetical protein [K20195]
  HETIRDRAFT_310358: hypothetical protein [K22644]
